Coenzyme A biosynthesis in Kocuria coralli

Class: Cofactor biosynthesis. Proteins placed by automatic annotation (unreviewed entries).

Sub-pathway: CoA from (R)-pantothenate
Step 1 of 5: pantothenate kinase (EC 2.7.1.33). Genes: coaA (FCK90_01785, A0A5J5L0K5)
  (R)-pantothenate + ATP = (R)-4'-phosphopantothenate + ADP + H(+) [RHEA:16373]
Step 3 of 5: phosphopantothenoylcysteine decarboxylase (EC 4.1.1.36); phosphopantothenate--cysteine ligase (CTP) (EC 6.3.2.5). Genes: coaBC (FCK90_04015, A0A5J5KZH8)
  N-[(R)-4-phosphopantothenoyl]-L-cysteine + H(+) = (R)-4'-phosphopantetheine + CO2 [RHEA:16793]
  (R)-4'-phosphopantothenate + L-cysteine + CTP = N-[(R)-4-phosphopantothenoyl]-L-cysteine + CMP + diphosphate + H(+) [RHEA:19397]
Step 4 of 5: pantetheine-phosphate adenylyltransferase (EC 2.7.7.3). Genes: coaD (FCK90_01475, A0A5J5L481)
  (R)-4'-phosphopantetheine + ATP + H(+) = 3'-dephospho-CoA + diphosphate [RHEA:19801]
Step 5 of 5: dephospho-CoA kinase (EC 2.7.1.24). Genes: coaE (FCK90_03570, A0A5J5L201)
  3'-dephospho-CoA + ATP = ADP + CoA + H(+) [RHEA:18245]
